Carbohydrate metabolism > nucleotide sugar biosynthesis > UDP-D-glucuronic acid biosynthesis > UDP-D-glucose 6-dehydrogenase
Sorghum bicolor, MapMan bin assignment (PLAZA 5.0)

Identifier: 3.13.3.1
Parent bin: Carbohydrate metabolism > nucleotide sugar biosynthesis > UDP-D-glucuronic acid biosynthesis

Genes assigned to this bin (3):
- LOC110436990 (UDP-glucose 6-dehydrogenase 5)
- LOC8054209 (UDP-glucose 6-dehydrogenase 4)
- LOC8064517 (UDP-glucose 6-dehydrogenase 2)
